N-acetylneuraminate degradation in Dysgonomonas hofstadii

Class: Amino-sugar metabolism. Proteins placed by automatic annotation (unreviewed entries).

Sub-pathway: D-fructose 6-phosphate from N-acetylneuraminate
Step 5 of 5: glucosamine-6-phosphate deaminase (EC 3.5.99.6). Genes: nagB (GGR21_003033, A0A840CSK4)
  alpha-D-glucosamine 6-phosphate + H2O = beta-D-fructose 6-phosphate + NH4(+) [RHEA:12172]
